7-cyano-7-deazaguanine biosynthesis in Pseudomonas putida

Class: Purine metabolism. Proteins placed by automatic annotation (unreviewed entries).

Member: 6-carboxytetrahydropterin synthase (EC 4.1.2.50). Genes: KF715C_ch20050 (A0A162C011)
  7,8-dihydroneopterin 3'-triphosphate + H2O = 6-carboxy-5,6,7,8-tetrahydropterin + triphosphate + acetaldehyde + 2 H(+) [RHEA:27966]
Member: 7-carboxy-7-deazaguanine synthase (EC 4.3.99.3). Genes: queE (BGP82_20305, Q9WWW9), queE (KF715C_ch45690, A0A1L7NIB0)
  6-carboxy-5,6,7,8-tetrahydropterin + H(+) = 7-carboxy-7-carbaguanine + NH4(+) [RHEA:27974]
Member: 7-cyano-7-deazaguanine synthase (EC 6.3.4.20). Genes: queC (KF715C_ch45680, A0A1L7NI19)
  7-carboxy-7-carbaguanine + NH4(+) + 2 ATP = 7-cyano-7-carbaguanine + 2 AMP + 2 diphosphate + 2 H(+) [RHEA:27982]
